Organism: Petunia axillaris
Source: MapMan bin assignment (PLAZA 5.0)

Genes assigned to this bin (4):
Peaxi162Scf00274g00731, Peaxi162Scf06066g00004, Peaxi162Scf00129g00226, Peaxi162Scf00541g00008

MapMan bin: Protein biosynthesis > ribosome biogenesis > large ribosomal subunit (LSU) > LSU proteome > component RPL34
Identifier: 17.1.2.1.34
Parent bin: Protein biosynthesis > ribosome biogenesis > large ribosomal subunit (LSU) > LSU proteome
